EMBL GEMs Sulfurospirillum arcachonense DSM 9755: Amino acids and related molecules
Organism: Sulfurospirillum arcachonense DSM 9755
12 reactions and 10 genes.
The model file names no subsystems; reactions are grouped by the subsystem or pathway that their identifiers have in BiGG, VMH, KEGG or MetaCyc, so a group may be only a fragment of its pathway.

1. Arginase, EC 3.5.3.1
   L-Arginine + H2O => Urea + L Ornithine  (cytosol)
   Genes: WP_024954882.1

2. Ornithine carbamoyltransferase, EC 2.1.3.3
   Carbamoyl phosphate + L Ornithine <=> L-Citrulline + H+ + Phosphate  (cytosol)
   Genes: WP_024955281.1

3. Ornithine transacetylase, EC 2.3.1.35
   N2-Acetyl-L-ornithine + L-Glutamate <=> N-Acetyl-L-glutamate + L Ornithine  (cytosol)
   Genes: WP_024953668.1

4. Dihydroxy acid dehydratase  2 3 dihydroxy 3 methylpentanoate
   (R)-2,3-Dihydroxy-3-methylpentanoate => H2O + R 2 Oxo 3 methylpentanoate  (cytosol)
   Genes: WP_024954484.1

5. Isoleucine dehydrogenase, EC 1.4.1.20, 1.4.1.9
   H2O + L-Isoleucine + NAD+ <=> H+ + NADH + Ammonium + R 2 Oxo 3 methylpentanoate  (cytosol)

6. Imidazole glycerol 3 phosphate synthase, EC 2.4.2.-, 4.1.3.-, 4.3.2.
   L-Glutamine + 5-[(5-phospho-1-deoxyribulos-1-ylamino)methylideneamino]-1-(5-phosphoribosyl)imidazole-4-carboxamide => 5-Amino-1-(5-Phospho-D-ribosyl)imidazole-4-carboxamide + D-erythro-1-(Imidazol-4-yl)glycerol 3-phosphate + L-Glutamate + 2 H+  (cytosol)
   Genes: WP_024954532.1

7. Histidinol phosphate transaminase, EC 2.6.1.9
   L-Glutamate + 3-(Imidazol-4-yl)-2-oxopropyl phosphate => 2-Oxoglutarate + H+ + L-Histidinol phosphate  (cytosol)
   Genes: WP_024954989.1

8. Phosphoribosyl AMP cyclohydrolase, EC 3.5.4.19
   H+ + H2O + 1-(5-Phosphoribosyl)-AMP => 1-(5-Phosphoribosyl)-5-[(5-phosphoribosylamino)methylideneamino]imidazole-4-carboxamide  (cytosol)
   Genes: WP_024954940.1

9. PSP D, EC 3.1.3.3
   H2O + D-O-Phosphoserine => Phosphate + D-Serine  (cytosol)
   Genes: WP_024954980.1

10. Tryptophanase  L cysteine, EC 4.4.1.1, 4.4.1.28, 4.4.1.8
   L-Cysteine + H2O => H+ + Hydrogen sulfide + Ammonium + Pyruvate  (cytosol)
   Genes: WP_024953901.1

11. L methionine S oxide reductase  trdrd, EC 1.8.4.13, 1.8.4.14
   Reduced thioredoxin + L Methionine S oxide => H2O + L-Methionine + Oxidized thioredoxin  (cytosol)
   Genes: WP_051505436.1

12. L methionine S oxide reductase  H2O2
   Hydrogen peroxide + L-Methionine => H2O + L Methionine S oxide  (cytosol)
   Genes: WP_051505436.1

Genes: WP_024954882.1, WP_024954484.1, WP_024954989.1, WP_024954532.1, WP_051505436.1, WP_024955281.1, WP_024953668.1, WP_024954940.1, WP_024954980.1, WP_024953901.1